Organism: Solanum lycopersicum
Source: MapMan bin assignment (MapMan store resource 539)

Genes assigned to this bin (6):
LOC101254284, LOC101246868, LOC101246017, LOC101250345, LOC101264032, LOC101246422

MapMan bin: RNA processing > RNA modification > tRNA maturation > tRNA pseudouridylation > dual-specificity tRNA/rRNA pseudouridine synthase (RluA)
Identifier: 16.2.4.8.4
Parent bin: RNA processing > RNA modification > tRNA maturation > tRNA pseudouridylation
